KBase model GCF_000093065.1: Transport, Inner Membrane
Organism: Candidatus Riesia pediculicola USDA
17 reactions and 11 genes.
The model file names no subsystems; reactions are grouped by the subsystem or pathway that their identifiers have in BiGG, VMH, KEGG or MetaCyc, so a group may be only a fragment of its pathway.

1. D-glucosamine transport via PEP:Pyr PTS
   Phosphoenolpyruvate [cytosol] + GLUM [extracellular space] ⇌ Pyruvate [cytosol] + D-Glucosamine phosphate [cytosol]
   Genes: RIEPE_RS02410

2. D-fructose transport via PEP:Pyr PTS
   Phosphoenolpyruvate [cytosol] + D-Fructose [extracellular space] ⇌ Pyruvate [cytosol] + D-fructose-1-phosphate [cytosol]
   Genes: RIEPE_RS02410

3. mannitol transport via PEP:Pyr PTS
   Phosphoenolpyruvate [cytosol] + D-Mannitol [extracellular space] ⇌ Pyruvate [cytosol] + D-mannitol-1-phosphate [cytosol]
   Genes: RIEPE_RS02410

4. maltose transport via PEP:Pyr PTS
   Phosphoenolpyruvate [cytosol] + Maltose [extracellular space] ⇌ Pyruvate [cytosol] + maltose-6-phosphate [cytosol]
   Genes: RIEPE_RS02410

5. sucrose transport via PEP:Pyr PTS
   Phosphoenolpyruvate [cytosol] + Sucrose [extracellular space] ⇌ Pyruvate [cytosol] + 6-Phosphosucrose [cytosol]
   Genes: RIEPE_RS02410

6. Galactitol transport via PEP:Pyr PTS
   Phosphoenolpyruvate [cytosol] + Dulcose [extracellular space] ⇌ Pyruvate [cytosol] + Galactitol 1-phosphate [cytosol]
   Genes: RIEPE_RS02410

7. N-Acetyl-D-glucosamine transport via PEP:Pyr PTS
   Phosphoenolpyruvate [cytosol] + N-Acetyl-D-glucosamine [extracellular space] ⇌ Pyruvate [cytosol] + N-Acetyl-D-glucosamine 6-phosphate [cytosol]
   Genes: RIEPE_RS02410

8. arbutin transport via PEP:Pyr PTS
   Phosphoenolpyruvate [cytosol] + Ursin [extracellular space] ⇌ Pyruvate [cytosol] + Arbutin-6P [cytosol]
   Genes: RIEPE_RS02410

9. D-sorbitol transport via PEP:Pyr PTS
   Phosphoenolpyruvate [cytosol] + Sorbitol [extracellular space] ⇌ Pyruvate [cytosol] + Sorbitol 6-phosphate [cytosol]
   Genes: RIEPE_RS02410

10. D-mannose transport via PEP:Pyr PTS
   Phosphoenolpyruvate [cytosol] + D-Mannose [extracellular space] ⇌ Pyruvate [cytosol] + D-mannose-6-phosphate [cytosol]
   Genes: RIEPE_RS00415 or (RIEPE_RS00425 and RIEPE_RS02410 and RIEPE_RS00420)

11. D-glucose transport via PEP:Pyr PTS
   D-Glucose [extracellular space] + Phosphoenolpyruvate [cytosol] ⇌ Pyruvate [cytosol] + D-glucose-6-phosphate [cytosol]
   Genes: RIEPE_RS02410

12. trehalose transport via PEP:Pyr PTS
   Phosphoenolpyruvate [cytosol] + TRHL [extracellular space] ⇌ Pyruvate [cytosol] + Trehalose 6-phosphate [cytosol]
   Genes: RIEPE_RS02410

13. spermidine transport via ABC system, EC 3.6.3.31
   H2O [cytosol] + ATP [cytosol] + Spermidine [extracellular space] → ADP [cytosol] + Phosphate [cytosol] + H+ [cytosol] + Spermidine [cytosol]
   Genes: RIEPE_RS02145 and RIEPE_RS02135 and RIEPE_RS02130

14. putrescine transport via ABC system, EC 3.6.3.31
   H2O [cytosol] + ATP [cytosol] + Putrescine [extracellular space] → ADP [cytosol] + Phosphate [cytosol] + H+ [cytosol] + Putrescine [cytosol]
   Genes: RIEPE_RS02145 and RIEPE_RS02135 and RIEPE_RS02130

15. 3-phenylpropionate transport via proton symport, reversible
   H+ [extracellular space] + Phenylpropanoate [extracellular space] ⇌ H+ [cytosol] + Phenylpropanoate [cytosol]
   Genes: RIEPE_RS01405

16. thiamine transport via ABC system, EC 7.6.2.p
   H2O [cytosol] + ATP [cytosol] + Thiamin [extracellular space] → ADP [cytosol] + Phosphate [cytosol] + H+ [cytosol] + Thiamin [cytosol]
   Genes: RIEPE_RS01580 and RIEPE_RS01570 and RIEPE_RS01575

17. manganese transport in via proton symport, EC 2.A.55.-.-
   Mn2+ [extracellular space] + H+ [extracellular space] → Mn2+ [cytosol] + H+ [cytosol]

Genes: RIEPE_RS02410, RIEPE_RS02145, RIEPE_RS02135, RIEPE_RS02130, RIEPE_RS01405, RIEPE_RS00415, RIEPE_RS00425, RIEPE_RS00420, RIEPE_RS01580, RIEPE_RS01570, RIEPE_RS01575